1,4-dihydroxy-2-naphthoate biosynthesis in Actinosynnema pretiosum

Class: Quinol/quinone metabolism. Proteins placed by automatic annotation (unreviewed entries).

Sub-pathway: 1,4-dihydroxy-2-naphthoate from chorismate
Step 2 of 7: 2-succinyl-5-enolpyruvyl-6-hydroxy-3-cyclohexene-1-carboxylic-acid synthase (EC 2.2.1.9). Genes: menD (CNX65_33030, A0A290ZEZ7)
  isochorismate + 2-oxoglutarate + H(+) = 5-enolpyruvoyl-6-hydroxy-2-succinyl-cyclohex-3-ene-1-carboxylate + CO2 [RHEA:25593]
Step 4 of 7: o-succinylbenzoate synthase (EC 4.2.1.113). Genes: menC (CNX65_02295, A0A290YZW6)
  (1R,6R)-6-hydroxy-2-succinyl-cyclohexa-2,4-diene-1-carboxylate = 2-succinylbenzoate + H2O [RHEA:10196]
Step 6 of 7: 1,4-dihydroxy-2-naphthoyl-CoA synthase (EC 4.1.3.36). Genes: menB (CNX65_33025, A0A290ZEU3)
  2-succinylbenzoyl-CoA + H(+) = 1,4-dihydroxy-2-naphthoyl-CoA + H2O [RHEA:26562]
